Organism: Gallus gallus

Receptors in cell-cell communication lists:
CD44: listed by ConnectomeDB2025; inferred from the human pair; PMID 25708025
TLR2: listed by ConnectomeDB2025; inferred from the human pair; PMID 26643105
TLR4: listed by ConnectomeDB2025; inferred from the human pair; PMID 26643105

Ligand: PRG4